NAD biosynthesis in Pseudohalocynthiibacter aestuariivivens RR4-35

Genome GCF_011040495.1 (Alphaproteobacteria); 4 of 9 orthologous groups present.

- PncB, Nicotinate phosphoribosyltransferase (COG1488; EC 6.3.4.21): G5B38_RS12150 (WP_165195277.1, 430 aa)
  5-phospho-alpha-D-ribose 1-diphosphate + nicotinate + ATP + H2O = nicotinate beta-D-ribonucleotide + ADP + phosphate + diphosphate
- NadD, Nicotinate mononucleotide adenylyltransferase (COG1057; EC 2.7.7.18): G5B38_RS08535 (WP_165194060.1, 205 aa)
  nicotinate beta-D-ribonucleotide + ATP + H(+) = deamido-NAD(+) + diphosphate
- NadE, NAD+ synthase (COG0171; EC 6.3.1.5): G5B38_RS08635 (WP_165194093.1, 554 aa)
  deamido-NAD(+) + NH4(+) + ATP = AMP + diphosphate + NAD(+) + H(+)
- PncC, Nicotinamide mononucleotide deamidase (COG1546; EC 3.5.1.42): G5B38_RS02120 (WP_165192202.1, 156 aa)
  beta-nicotinamide D-ribonucleotide + H2O = nicotinate beta-D-ribonucleotide + NH4(+)
Not found in this genome: NadB (COG0029), NadA (COG0379), NadC (COG0157), NadR (COG1056), NadR3 (COG3172)
